Spermidine biosynthesis in Weizmannia acidilactici

Class: Amine and polyamine biosynthesis. Proteins placed by automatic annotation (unreviewed entries).

Sub-pathway: spermidine from putrescine
Step 1 of 1: spermidine synthase (EC 2.5.1.16). Genes: speE (BpJC7_08190, A0A5J4J3I7)
  S-adenosyl 3-(methylsulfanyl)propylamine + putrescine = S-methyl-5'-thioadenosine + spermidine + H(+) [RHEA:12721]
